Carbohydrate metabolism > starch metabolism > degradation > maltose metabolism > cytosolic glucanotransferase (DPE2)
Chlamydomonas reinhardtii, MapMan bin assignment (PLAZA 5.0)

Identifier: 3.2.3.5.1
Parent bin: Carbohydrate metabolism > starch metabolism > degradation > maltose metabolism

Genes assigned to this bin (1):
- CHLRE_02g095126v5 (uncharacterized protein)
